Steroid degradation - Cellulomonas iranensis
KEGG pathway cira00984
Organism: Cellulomonas iranensis (Prokaryotes > Bacteria > Actinomycetota > Cellulomonas)
Projected from a reference pathway through KEGG orthologs, so not all of it need apply to this organism.
Class: Metabolism > Xenobiotics biodegradation and metabolism

Reactions:
  3-[(3aS,4S,5R,7aS)-5-Hydroxy-7a-methyl-1-oxooctahydro-1H-inden-4-yl]-3-oxopropanoyl-CoA => Acetyl-CoA + (3aS,4S,5R,7aS)-5-Hydroxy-7a-methyl-1-oxooctahydro-1H-indene-4-carboxyl-CoA. 3-[(3aS,4S,5R,7aS)-5-Hydroxy-7a-methyl-1-oxooctahydro-1H-inden-4-yl]-3-oxopropanoyl-CoA + CoA <=> (3aS,4S,5R,7aS)-5-Hydroxy-7a-methyl-1-oxooctahydro-1H-indene-4-carboxyl-CoA + Acetyl-CoA (R13479, EC 2.3.1.16). Catalysed by acetyl-CoA acyltransferase: LFM56_09685.
  9-Carboxy-6-methyl-3,7-dioxononanoyl-CoA => Acetyl-CoA + 7-Carboxy-4-methyl-5-oxoheptanoyl-CoA. 9-Carboxy-6-methyl-3,7-dioxononanoyl-CoA + CoA <=> 7-Carboxy-4-methyl-5-oxoheptanoyl-CoA + Acetyl-CoA (R13483, EC 2.3.1.16). Catalysed by acetyl-CoA acyltransferase: LFM56_09685.
  3,24-Dioxocholest-4-en-26-oyl-CoA => Propanoyl-CoA + 3-Oxochol-4-en-24-oyl-CoA. 3,24-Dioxocholest-4-en-26-oyl-CoA + CoA <=> 3-Oxochol-4-en-24-oyl-CoA + Propanoyl-CoA (R13467, EC 2.3.1.16). Catalysed by acetyl-CoA acyltransferase: LFM56_09685.
  3,22-Dioxochol-4-en-24-oyl-CoA => Acetyl-CoA + 3-Oxopregnene-20-carboxyl-CoA. 3,22-Dioxochol-4-en-24-oyl-CoA + CoA <=> 3-Oxopregnene-20-carboxyl-CoA + Acetyl-CoA (R13471, EC 2.3.1.16). Catalysed by acetyl-CoA acyltransferase: LFM56_09685.
